EMBL GEMs Nocardioides szechwanensis CGMCC 1 11147: Cysteine Metabolism
Organism: Nocardioides szechwanensis CGMCC 1 11147
9 reactions and 18 genes.
The model file names no subsystems; reactions are grouped by the subsystem or pathway that their identifiers have in BiGG, VMH, KEGG or MetaCyc, so a group may be only a fragment of its pathway.

1. Alanyl aminopeptidase (cys-gly), EC 3.4.13.18
   Cys-Gly + H2O -> L-Cysteine + Glycine  (cytosol)
   Genes: WP_091024316.1 or WP_091026180.1 or WP_091026961.1

2. Cysteine synthase  Thiosulfate, EC 2.5.1.47, 2.5.1.49, 4.2.99.8
   O-Acetyl-L-serine + Reduced thioredoxin + Thiosulfate <-> Acetate + L-Cysteine + H+ + Sulfite + Oxidized thioredoxin  (cytosol)

3. Cysteine Desulfhydrase, EC 4.4.1.8
   L-Cysteine + H2O -> Hydrogen sulfide + Ammonium + Pyruvate  (cytosol)
   Genes: WP_091025276.1

4. Cysteine synthase, EC 2.5.1.65
   O-Acetyl-L-serine + Hydrogen sulfide -> Acetate + L-Cysteine + H+  (cytosol)
   Genes: WP_091026676.1

5. Sulfate adenyltransferase, EC 2.7.7.4
   ATP + GTP + H2O + Sulfate -> Adenosine 5'-phosphosulfate + GDP + Phosphate + Diphosphate  (cytosol)
   Genes: WP_091025693.1 or (WP_091024687.1 and WP_091025166.1)

6. Adenylyl-sulfate kinase, EC 2.7.1.25
   Adenosine 5'-phosphosulfate + ATP -> ADP + H+ + 3'-Phosphoadenylyl sulfate  (cytosol)
   Genes: WP_091023630.1 or WP_091024665.1 or WP_091024681.1 or (WP_091024687.1 and WP_091025166.1)

7. Phosphoadenylyl-sulfate reductase (thioredoxin), EC 1.8.4.8
   3'-Phosphoadenylyl sulfate + Reduced thioredoxin -> 2 H+ + Adenosine 3',5'-bisphosphate + Sulfite + Oxidized thioredoxin  (cytosol)
   Genes: WP_091025268.1 or WP_091026017.1 or WP_091026029.1

8. 3',5'-bisphosphate nucleotidase, EC 3.1.3.7
   H2O + Adenosine 3',5'-bisphosphate -> AMP + Phosphate  (cytosol)
   Genes: WP_091023996.1 or WP_091026414.1

9. Serine O-acetyltransferase, EC 2.3.1.30
   Acetyl-CoA + L-Serine <-> O-Acetyl-L-serine + CoA  (cytosol)
   Genes: WP_091022645.1 or WP_091024677.1

Genes: WP_091023630.1, WP_091024665.1, WP_091024681.1, WP_091024687.1, WP_091025166.1, WP_091024316.1, WP_091026180.1, WP_091026961.1, WP_091023996.1, WP_091026414.1, WP_091025276.1, WP_091026676.1, WP_091025268.1, WP_091026017.1, WP_091026029.1, WP_091025693.1, WP_091022645.1, WP_091024677.1